# Pentose phosphate pathway - Lodderomyces beijingensis
KEGG pathway lbg00030
Organism: Lodderomyces beijingensis (Eukaryotes > Fungi > Ascomycetes > Pichiomycetes)
The steps and any description are KEGG's general ones. This genome's genes are matched to them by orthology.
Class: Metabolism > Carbohydrate metabolism

[Pentose phosphate pathway (Pentose phosphate cycle) (module M00004, complete in this genome)]
(1) beta-D-Glucose 6-phosphate => D-Glucono-1,5-lactone 6-phosphate. beta-D-Glucose 6-phosphate + NADP+ <=> D-Glucono-1,5-lactone 6-phosphate + NADPH + H+ (R02736, EC 1.1.1.363, 1.1.1.49). Catalysed by glucose-6-phosphate 1-dehydrogenase: ZWF1 (92205777). Alternatively: beta-D-Glucose 6-phosphate + NAD+ <=> D-Glucono-1,5-lactone 6-phosphate + NADH + H+ (R10907, EC 1.1.1.363). Catalysed by glucose-6-phosphate 1-dehydrogenase: ZWF1.
(2) D-Glucono-1,5-lactone 6-phosphate => 6-Phospho-D-gluconate. D-Glucono-1,5-lactone 6-phosphate + H2O <=> 6-Phospho-D-gluconate (R02035, EC 3.1.1.31). Catalysed by 6-phosphogluconolactonase: SOL3 (92206942), LODBEIA_P34190 (92208615).
(3) 6-Phospho-D-gluconate => D-Ribulose 5-phosphate. 6-Phospho-D-gluconate + NADP+ <=> D-Ribulose 5-phosphate + CO2 + NADPH + H+ (R01528, EC 1.1.1.44). Catalysed by 6-phosphogluconate dehydrogenase: GND1 (92206638). Alternatively: 6-Phospho-D-gluconate + NAD+ <=> D-Ribulose 5-phosphate + CO2 + NADH + H+ (R10221, EC 1.1.1.343). Catalysed by 6-phosphogluconate dehydrogenase: GND1.
(4) D-Ribulose 5-phosphate <=> D-Xylulose 5-phosphate (R01529, EC 5.1.3.1). Catalysed by ribulose-phosphate 3-epimerase: LODBEIA_P57920 (92210988).
(5) From the product of step 3: D-Ribulose 5-phosphate <=> D-Ribose 5-phosphate. D-Ribose 5-phosphate <=> D-Ribulose 5-phosphate (R01056, EC 5.3.1.6). Catalysed by ribose 5-phosphate isomerase A: RKI1 (92207440).
(6) D-Ribose 5-phosphate + D-Xylulose 5-phosphate <=> Sedoheptulose 7-phosphate + D-Glyceraldehyde 3-phosphate. Sedoheptulose 7-phosphate + D-Glyceraldehyde 3-phosphate <=> D-Ribose 5-phosphate + D-Xylulose 5-phosphate (R01641, EC 2.2.1.1). Catalysed by transketolase: TKL1 (92205912).
(7) Sedoheptulose 7-phosphate + D-Glyceraldehyde 3-phosphate <=> D-Erythrose 4-phosphate + D-Fructose 6-phosphate (R08575, EC 2.2.1.2). Catalysed by transaldolase: TAL1 (92206725).
(8) D-Erythrose 4-phosphate + D-Xylulose 5-phosphate <=> D-Fructose 6-phosphate + D-Glyceraldehyde 3-phosphate. D-Fructose 6-phosphate + D-Glyceraldehyde 3-phosphate <=> D-Erythrose 4-phosphate + D-Xylulose 5-phosphate (R01067, EC 2.2.1.1). Catalysed by transketolase: TKL1.
(9) D-Fructose 6-phosphate <=> alpha-D-Glucose 6-phosphate. alpha-D-Glucose 6-phosphate <=> D-Fructose 6-phosphate (R13199, EC 5.3.1.9). Catalysed by glucose-6-phosphate isomerase: PGI1 (92206950).
(10) alpha-D-Glucose 6-phosphate <=> beta-D-Glucose 6-phosphate (R02739, EC 5.3.1.9). Catalysed by glucose-6-phosphate isomerase: PGI1.

[Formaldehyde assimilation, ribulose monophosphate pathway (module M00345, partly present)]
(1) D-Ribulose 5-phosphate + Formaldehyde <=> D-arabino-Hex-3-ulose 6-phosphate. Reaction R05338. No gene is listed for this step.
(2) D-arabino-Hex-3-ulose 6-phosphate <=> D-Fructose 6-phosphate. Reaction R05339. No gene is listed for this step.
(3) D-Fructose 6-phosphate => D-Fructose 1,6-bisphosphate. ATP + D-Fructose 6-phosphate <=> ADP + D-Fructose 1,6-bisphosphate (R00756, EC 2.7.1.11). Catalysed by 6-phosphofructokinase 1: PFK1 (92210625), PFK2 (92211165).
(4) D-Fructose 1,6-bisphosphate <=> D-Glyceraldehyde 3-phosphate. D-Fructose 1,6-bisphosphate <=> Glycerone phosphate + D-Glyceraldehyde 3-phosphate (R01068, EC 4.1.2.13). Catalysed by fructose-bisphosphate aldolase, class II: FBA1 (92210192).

[Further reactions]
  D-Ribose 5-phosphate <=> 5-Phospho-alpha-D-ribose 1-diphosphate. ATP + D-Ribose 5-phosphate <=> AMP + 5-Phospho-alpha-D-ribose 1-diphosphate (R01049, EC 2.7.6.1). Catalysed by ribose-phosphate pyrophosphokinase: LODBEIA_P00110 (92205207), PRS1 (92205710), LODBEIA_P11570 (92206353), LODBEIA_P11780 (92206374), LODBEIA_P21090 (92207305), PRS5 (92207752), LODBEIA_P30880 (92208284), LODBEIA_P39170 (92209113), LODBEIA_P47270 (92209923), LODBEIA_P47480 (92209944), LODBEIA_P50010 (92210197), LODBEIA_P57510 (92210947).
  D-Fructose 1,6-bisphosphate => D-Fructose 6-phosphate. D-Fructose 1,6-bisphosphate + H2O <=> D-Fructose 6-phosphate + Orthophosphate (R00762, EC 3.1.3.11). Catalysed by fructose-1,6-bisphosphatase I: FBP1 (92208437).
  alpha-D-Glucose 6-phosphate <=> beta-D-Fructose 6-phosphate (R02740, EC 5.3.1.9). Catalysed by glucose-6-phosphate isomerase: PGI1.
  D-Gluconic acid => 6-Phospho-D-gluconate. ATP + D-Gluconic acid <=> ADP + 6-Phospho-D-gluconate (R01737, EC 2.7.1.12). Catalysed by gluconokinase: LODBEIA_P43690 (92209565).
  D-Ribose <=> D-Ribose 5-phosphate. ATP + D-Ribose <=> ADP + D-Ribose 5-phosphate (R01051, EC 2.7.1.15). Catalysed by ribokinase: RBK1 (92206551).
  alpha-D-Ribose 1-phosphate <=> D-Ribose 5-phosphate (R01057, EC 5.4.2.2). Catalysed by phosphoglucomutase: PGM2 (92206279), LODBEIA_P32510 (92208447).
  Deoxyribose <=> 2-Deoxy-D-ribose 5-phosphate. 2-Deoxy-D-ribose 5-phosphate + ADP <=> Deoxyribose + ATP (R02750, EC 2.7.1.15). Catalysed by ribokinase: RBK1.

[Modules complete in this genome]
  Pentose phosphate pathway (Pentose phosphate cycle) (M00004)
  PRPP biosynthesis, ribose-5P => PRPP (M00005)
  Pentose phosphate pathway, oxidative phase, glucose-6P => ribulose-5P (M00006)
  Pentose phosphate pathway, non-oxidative phase, fructose-6P => ribose-5P (M00007)
